Terpenoid backbone biosynthesis - Hyla sarda (Sardinian treefrog)
KEGG pathway hsq00900
Organism: Hyla sarda (Sardinian treefrog) (Eukaryotes > Animals > Amphibians > Anura)
Genes are placed on KEGG's reference pathway by orthology. The organism may not use every step.
Only part of this genome's gene assignments is listed here.
Class: Metabolism > Metabolism of terpenoids and polyketides

C10-C20 isoprenoid biosynthesis, non-plant eukaryotes (module M00367, complete in this genome)
Step 1: Dimethylallyl diphosphate + Isopentenyl diphosphate => Geranyl diphosphate. Dimethylallyl diphosphate + Isopentenyl diphosphate <=> Diphosphate + Geranyl diphosphate (R01658, EC 2.5.1.1). Catalysed by farnesyl diphosphate synthase: FDPS (130314543); geranylgeranyl diphosphate synthase, type III: GGPS1 (130362463).
Step 2: Geranyl diphosphate + Isopentenyl diphosphate => trans,trans-Farnesyl diphosphate. Geranyl diphosphate + Isopentenyl diphosphate <=> Diphosphate + trans,trans-Farnesyl diphosphate (R02003, EC 2.5.1.10). Catalysed by farnesyl diphosphate synthase: FDPS; geranylgeranyl diphosphate synthase, type III: GGPS1.
Step 3: trans,trans-Farnesyl diphosphate + Isopentenyl diphosphate => Geranylgeranyl diphosphate. trans,trans-Farnesyl diphosphate + Isopentenyl diphosphate <=> Diphosphate + Geranylgeranyl diphosphate (R02061, EC 2.5.1.29). Catalysed by geranylgeranyl diphosphate synthase, type III: GGPS1.

Further reactions
Acetyl-CoA <=> Acetoacetyl-CoA. 2 Acetyl-CoA <=> CoA + Acetoacetyl-CoA (R00238, EC 2.3.1.9). Catalysed by acetyl-CoA C-acetyltransferase: ACAT1 (130358417), ACAT2 (130362555).
Acetoacetyl-CoA + Acetyl-CoA => (S)-3-Hydroxy-3-methylglutaryl-CoA. (S)-3-Hydroxy-3-methylglutaryl-CoA + CoA <=> Acetyl-CoA + H2O + Acetoacetyl-CoA (R01978, EC 2.3.3.10). Catalysed by hydroxymethylglutaryl-CoA synthase: HMGCS1 (130291619).
(S)-3-Hydroxy-3-methylglutaryl-CoA => (R)-Mevalonate. (R)-Mevalonate + CoA + 2 NADP+ <=> (S)-3-Hydroxy-3-methylglutaryl-CoA + 2 NADPH + 2 H+ (R02082, EC 1.1.1.34). Catalysed by hydroxymethylglutaryl-CoA reductase (NADPH): HMGCR (130291451).
trans,trans-Farnesyl diphosphate => S-Farnesyl protein. trans,trans-Farnesyl diphosphate + Protein-cysteine <=> S-Farnesyl protein + Diphosphate (R09844, EC 2.5.1.58). Catalysed by protein farnesyltransferase subunit beta: FNTB (130295733).
S-Farnesyl protein => Protein C-terminal S-farnesyl-L-cysteine. S-Farnesyl protein + H2O <=> Protein C-terminal S-farnesyl-L-cysteine + Peptide (R09845, EC 3.4.24.84). Catalysed by STE24 endopeptidase: ZMPSTE24 (130356019); intramembrane prenyl-peptidase: RCE1 (130277071).
Protein C-terminal S-farnesyl-L-cysteine => Protein C-terminal S-farnesyl-L-cysteine methyl ester. S-Adenosyl-L-methionine + Protein C-terminal S-farnesyl-L-cysteine <=> S-Adenosyl-L-homocysteine + Protein C-terminal S-farnesyl-L-cysteine methyl ester (R04496, EC 2.1.1.100). Catalysed by protein-S-isoprenylcysteine O-methyltransferase: ICMT (130294028).

Modules complete in this genome
C10-C20 isoprenoid biosynthesis, non-plant eukaryotes (M00367)
